L-proline degradation into L-glutamate in Leptinotarsa decemlineata

Class: Amino-acid degradation. Proteins placed by automatic annotation (unreviewed entries).

Sub-pathway: L-glutamate from L-proline
Step 2 of 2: L-glutamate gamma-semialdehyde dehydrogenase (EC 1.2.1.88). Genes: P5CDH (G9FQ75)
  L-glutamate 5-semialdehyde + NAD(+) + H2O = L-glutamate + NADH + 2 H(+) [RHEA:30235]
